7-cyano-7-deazaguanine biosynthesis in Flavobacterium araucananum

Class: Purine metabolism. Proteins placed by automatic annotation (unreviewed entries).

Member: 6-carboxytetrahydropterin synthase (EC 4.1.2.50). Genes: B0A64_07855 (A0A227PF20), B0A64_05215 (A0A227PGY9)
  7,8-dihydroneopterin 3'-triphosphate + H2O = 6-carboxy-5,6,7,8-tetrahydropterin + triphosphate + acetaldehyde + 2 H(+) [RHEA:27966]
Member: 7-carboxy-7-deazaguanine synthase (EC 4.3.99.3). Genes: queE (B0A64_14230, A0A227P5J7)
  6-carboxy-5,6,7,8-tetrahydropterin + H(+) = 7-carboxy-7-carbaguanine + NH4(+) [RHEA:27974]
